Quinolate metabolism in Hydra vulgaris

Class: Secondary metabolite metabolism. Proteins placed by automatic annotation (unreviewed entries).

Member: aminocarboxymuconate-semialdehyde decarboxylase (EC 4.1.1.45). Genes: ACMSD (T2M8U3)
  (2Z,4Z)-2-amino-3-carboxymuconate 6-semialdehyde + H(+) = 2-aminomuconate 6-semialdehyde + CO2 [RHEA:16557]
